One subsystem of EMBL GEMs Solirubrum puertoriconensis MC1A, a genome-scale metabolic model of Solirubrum puertoriconensis MC1A: 6 reactions and 3 genes.
The model file names no subsystems; reactions are grouped by the subsystem or pathway that their identifiers have in BiGG, VMH, KEGG or MetaCyc, so a group may be only a fragment of its pathway.

1. Allantoinase, EC 3.5.2.5
   Allantoin + H2O → Allantoate + H+  (cytosol)
   Genes: WP_078063024.1

2. GLYCL 2, EC 2.1.2.10
   CO2 + 5,10-Methylenetetrahydrofolate + Nicotinamide adenine dinucleotide - reduced + Ammonium → Glycine + Nicotinamide adenine dinucleotide + 5,6,7,8-Tetrahydrofolate  (cytosol)
   Genes: WP_059072812.1

3. Carboxylic acid dissociation
   CO2 + H2O ⇌ Carbonic acid  (cytosol)
   Genes: WP_078063055.1

4. Nitrite Reductase (Ubiquinole-8, periplasm)
   3 Ubiquinol-8 [cytosol] + 2 H+ [periplasm] + Nitrite [periplasm] → 3 Ubiquinone-8 [cytosol] + 2 H2O [periplasm] + Ammonium [periplasm]

5. Nitrite Reductase (Menaquinole-8, periplasm)
   3 Menaquinol 8 [cytosol] + 2 H+ [periplasm] + Nitrite [periplasm] → 3 Menaquinone 8 [cytosol] + 2 H2O [periplasm] + Ammonium [periplasm]

6. Ureidoglycolate hydrolase, EC 3.5.3.19
   2 H+ + H2O + (-)-Ureidoglycolate → CO2 + Glyoxylate + 2 Ammonium  (cytosol)

Genes: WP_078063024.1, WP_059072812.1, WP_078063055.1

Subsystem: Nitrogen metabolism